Glycolysis / Gluconeogenesis in unclassified Clostridiales Family XIII. Incertae Sedis (metagenomic species pangenome msp_0737)
Subsystem of Gut microbiome atlas model msp_0737, a genome-scale metabolic model of unclassified Clostridiales Family XIII. Incertae Sedis (metagenomic species pangenome msp_0737). It holds 14 reactions.
The model file names no subsystems; reactions are grouped by the subsystem or pathway that their identifiers have in BiGG, VMH, KEGG or MetaCyc, so a group may be only a fragment of its pathway.

- Oxaloacetate + GTP + H+ → CO2 + GDP + Phosphoenolpyruvate in the cytosol. GTP:oxaloacetate carboxy-lyase (transphosphorylating) (EC 4.1.1.32), no gene assigned.
- ADP + Phosphoenolpyruvate → ATP + Pyruvate in the cytosol. ATP:pyruvate O2-phosphotransferase (EC 2.7.1.40), no gene assigned.
- Pyruvate + TPP + H+ → CO2 + 2-Hydroxyethyl-ThPP in the cytosol. pyruvate:thiamin diphosphate acetaldehydetransferase (EC 1.2.4.1, 2.2.1.6, 4.1.1.1), no gene assigned.
- NADH + Pyruvate + H+ → NAD + L-Lactate in the cytosol. (S)-Lactate:NAD+ oxidoreductase (EC 1.1.1.27), no gene assigned.
- CoA + Pyruvate + 2 Oxidizedferredoxin → CO2 + Acetyl-CoA + 2 H+ + 2 Reducedferredoxin in the cytosol. pyruvate:ferredoxin 2-oxidoreductase (CoA-acetylating) (EC 1.2.7.1), no gene assigned.
- Acetyl-CoA + Dihydrolipoamide ⇌ CoA + S-Acetyldihydrolipoamide in the cytosol. acetyl-CoA:enzyme N6-(dihydrolipoyl)lysine S-acetyltransferase (EC 2.3.1.12), no gene assigned.
- H2O + NAD + Acetaldehyde → NADH + Acetate + 2 H+ in the cytosol. Acetaldehyde:NAD+ oxidoreductase (EC 1.2.1.3, 1.2.1.5), no gene assigned.
- ATP + CoA + Acetate + H+ → PPi + AMP + Acetyl-CoA in the cytosol. Acetate:CoA ligase (AMP-forming) (EC 6.2.1.1), no gene assigned.
- Oxaloacetate + H+ + ITP → CO2 + Phosphoenolpyruvate + IDP in the cytosol. ITP:oxaloacetate carboxy-lyase (transphosphorylating) (EC 4.1.1.32), no gene assigned.
- Glucose-1-phosphate ⇌ D-glucose-6-phosphate in the cytosol. alpha-D-Glucose 1-phosphate 1,6-phosphomutase (EC 5.4.2.2, 5.4.2.5), no gene assigned.
- Glyceraldehyde3-phosphate ⇌ Glycerone-phosphate in the cytosol. D-Glyceraldehyde-3-phosphate ketol-isomerase (EC 5.3.1.1), no gene assigned.
- ADP + 1,3-Bisphospho-D-glycerate → ATP + H+ + 3-Phosphoglycerate in the cytosol. ATP:3-phospho-D-glycerate 1-phosphotransferase (EC 2.7.2.3), no gene assigned.
- 2-Phospho-D-glycerate ⇌ 3-Phosphoglycerate in the cytosol. 2-Phospho-D-glycerate 2,3-phosphomutase (EC 5.4.2.1, 5.4.2.4), no gene assigned.
- ATP + beta-D-Glucose → ADP + beta-D-Glucose 6-phosphate in the cytosol. ATP:D-glucose 6-phosphotransferase (EC 2.7.1.1, 2.7.1.2), no gene assigned.